MapMan bin: Protein biosynthesis > ribosome biogenesis > large ribosomal subunit (LSU) > LSU processome > pre-60S ribosomal subunit nuclear assembly > PES-BOP1-WDR12 (PeBoW) complex > component PES
Species: Beta vulgaris
Database: MapMan bin assignment (PLAZA 5.0)
Identifier: 17.1.2.2.1.10.1
Parent bin: Protein biosynthesis > ribosome biogenesis > large ribosomal subunit (LSU) > LSU processome > pre-60S ribosomal subunit nuclear assembly > PES-BOP1-WDR12 (PeBoW) complex

Genes assigned to this bin (1):
- EL10Ac8g19455
